Protein neddylation in Melampsora larici-populina 98AG31

Class: Protein modification. Proteins placed by automatic annotation (unreviewed entries).

Other members. Genes: MELLADRAFT_91342 (F4RYQ0), MELLADRAFT_118283 (F4S756)
